Organism: Oryza sativa Japonica Group
Source: MapMan bin assignment (MapMan store resource 541)

Genes assigned to this bin (2):
- LOC4339648 (large ribosomal subunit protein bL12c-like)
- LOC9271252 (50S ribosomal protein L12, chloroplastic-like)

MapMan bin: Protein biosynthesis > organelle machinery > plastidial ribosome biogenesis > large ribosomal subunit proteome > component bL12c
Identifier: 17.6.2.2.10
Parent bin: Protein biosynthesis > organelle machinery > plastidial ribosome biogenesis > large ribosomal subunit proteome
